Organism: Hordeum vulgare
Source: MapMan bin assignment (PLAZA 5.0)

Component RRP40 (1):
Horvu_MOREX_3H01G352500

Component RRP41 (1):
Horvu_MOREX_1H01G555100

Component RRP42 (1):
Horvu_MOREX_7H01G411800

Component RRP43 (1):
Horvu_MOREX_4H01G081200

Component RRP45 (2):
Horvu_MOREX_6H01G185700, Horvu_MOREX_7H01G624400

Component RRP46 (1):
Horvu_MOREX_5H01G741100

Component RRP4 (2):
Horvu_MOREX_7H01G215200, Horvu_MOREX_6H01G179300

Component CSL4 (1):
Horvu_MOREX_5H01G524100

Component MTR3/RRP41L (1):
Horvu_MOREX_2H01G187400

MapMan bin: RNA processing > RNA surveillance > exosome complex > EXO9 core complex
Identifier: 16.4.1.1
Parent bin: RNA processing > RNA surveillance > exosome complex
Child terms with annotated genes: RNA processing > RNA surveillance > exosome complex > EXO9 core complex > component RRP40 (1); RNA processing > RNA surveillance > exosome complex > EXO9 core complex > component RRP41 (1); RNA processing > RNA surveillance > exosome complex > EXO9 core complex > component RRP42 (1); RNA processing > RNA surveillance > exosome complex > EXO9 core complex > component RRP43 (1); RNA processing > RNA surveillance > exosome complex > EXO9 core complex > component RRP45 (2); RNA processing > RNA surveillance > exosome complex > EXO9 core complex > component RRP46 (1); RNA processing > RNA surveillance > exosome complex > EXO9 core complex > component RRP4 (2); RNA processing > RNA surveillance > exosome complex > EXO9 core complex > component CSL4 (1); RNA processing > RNA surveillance > exosome complex > EXO9 core complex > component MTR3/RRP41L (1)
